EMBL GEMs Mycobacterium haemophilum DSM 44634 ATCC 29548, a genome-scale metabolic model of Mycobacterium haemophilum DSM 44634 ATCC 29548: subsystems with one or two reactions
The model file names no subsystems; reactions are grouped by the subsystem or pathway that their identifiers have in BiGG, VMH, KEGG or MetaCyc, so a group may be only a fragment of its pathway.

Benzoate degradation
1. 3-oxoadipyl-CoA thiolase (3OXCOAT), EC 2.3.1.174
   CoA + 3-Oxoadipyl-CoA => Acetyl-CoA + Succinyl-CoA  (cytosol)
   Genes: WP_047316596.1 or WP_047316605.1 or WP_054880885.1

Urea cycle and metabolism of amino groups
1. 4-Aminobutyraldehyde:NAD+ oxidoreductase (4ABUTD), EC 1.2.1.3
   4-Aminobutanal + H2O + NADP+ => 4-Aminobutanoate + 2 H+ + NADPH  (cytosol)
   Genes: WP_054880747.1

Aminosugars metabolism
1. Phosphoacetylglucosamine mutase (ACGAMPM), EC 5.4.2.3
   N-Acetyl-D-glucosamine 6-phosphate <=> N-Acetyl-D-glucosamine 1-phosphate  (cytosol)
   Genes: WP_054880623.1

Propanoate metabolism
1. Acetyl-CoA synthase (propionate) (ACS2), EC 6.2.1.17
   ATP + CoA + Propionate (n-C3:0) => AMP + Propanoyl-CoA + Diphosphate  (cytosol)
   Genes: WP_047316672.1 or WP_054879285.1
2. Propionyl-CoA carboxylase (PPCOAC), EC 6.4.1.3
   ATP + Bicarbonate + Propanoyl-CoA => ADP + H+ + (S)-Methylmalonyl-CoA + Phosphate  (cytosol)
   Genes: (WP_047314645.1 and WP_054880907.1) or (WP_047316651.1 and WP_054880868.1) or (WP_054879450.1 and WP_054880562.1) or (WP_054879450.1 and WP_054880868.1)

Purine synthesis
1. Adenosine kinase (ADNK3)
   Adenosine + GTP => AMP + GDP + H+  (cytosol)
   Genes: WP_047314692.1
2. Adenosine kinase (ADNK4)
   Adenosine + DGTP => AMP + DGDP + H+  (cytosol)
   Genes: WP_047314692.1

Transport of unknown mechanism
1. Acetamide transport, extracellular (ADtr)
   Acetamide [extracellular space] <=> Acetamide [cytosol]

Thiamine metabolism
1. 4 amino 5 hydroxymethyl 2 methylpyrimidine synthetase (AHMMPS)
   5-amino-1-(5-phospho-D-ribosyl)imidazole + 2 H+ => 4-Amino-5-hydroxymethyl-2-methylpyrimidine + Glycolaldehyde + Phosphate  (cytosol)
   Genes: WP_054878824.1

IMP Biosynthesis
1. Phosphoribosylaminoimidazole carboxylase (AIRCr), EC 4.1.1.21
   5-amino-1-(5-phospho-D-ribosyl)imidazole + CO2 <=> 5-amino-1-(5-phospho-D-ribosyl)imidazole-4-carboxylate + H+  (cytosol)
   Genes: (WP_054880543.1 and WP_054880556.1) or (WP_054880555.1 and WP_054880556.1)

Amino Acid Metabolism
1. L-alanine dehydrogenase (ALAD_L), EC 1.4.1.1
   L-Alanine + H2O + NAD+ => H+ + NADH + Ammonium + Pyruvate  (cytosol)
   Genes: WP_054880301.1
2. Ornithine transacetylase (ORNTAC), EC 2.3.1.35
   N2-Acetyl-L-ornithine + L-Glutamate <=> N-Acetyl-L-glutamate + Ornithine  (cytosol)
   Genes: WP_047313376.1 or WP_047313964.1

Glycerolipid metabolism
1. Alcohol dehydrogenase  glycerol  NADP (ALCD19y), EC 1.1.1.72
   D-Glyceraldehyde + H+ + NADPH => Glycerol + NADP+  (cytosol)
   Genes: WP_054880210.1
2. D-Glyceraldehyde dehydrogenase (GLYALDDr), EC 1.2.1.3
   D-Glyceraldehyde + H2O + NAD+ => (R)-Glycerate + 2 H+ + NADH  (cytosol)
   Genes: WP_054880747.1 or WP_054880780.1

Ubiquinone Biosynthesis
1. S-adenosylmethione:2-demthylmenaquinone methyltransferase (menaquinone 8) (AMMQT8)
   2-Demethylmenaquinone 8 + S-Adenosyl-L-methionine + H+ => S-Adenosyl-L-homocysteine + Menaquinol 8  (cytosol)
   Genes: WP_047313593.1

beta-Alanine metabolism
1. B alanine pyruvate aminotransferase (APATr), EC 2.6.1.18
   Beta-Alanine + Pyruvate <=> L-Alanine + Malonate semialdehyde  (cytosol)

Alternate Carbon and Nitrogen source, Amines and Polyamines Metabolism
1. Betaine-aldehyde dehydrogenase (BETALDHy), EC 1.2.1.8
   Betaine aldehyde + H2O + NADP+ => Glycine betaine + 2 H+ + NADPH  (cytosol)

Starch and sucrose metabolism
1. Beta-glucosidase (BGLA), EC 3.2.1.74
   H2O + Cellobiose => 2 D-Glucose  (cytosol)
   Genes: WP_054880782.1
2. Alpha glucosidase (MALT), EC 3.2.1.20
   H2O + Maltose => 2 D-Glucose  (cytosol)
   Genes: WP_054879680.1

Coenzymes and prosthetic groups
1. Biotin synthase (BTS_1), EC 2.8.1.6
   Dethiobiotin + 2 Sulfur => Biotin + H+ + Hydrogen sulfide  (cytosol)
   Genes: WP_054879927.1

Cellulose Metabolism
1. Celluase (CELASE2)
   2 H2O + Cellulose (n=6 repeating units) => 3 Cellobiose  (cytosol)

Methanogenesis
1. CODH2r
   H2O + 2 Ferredoxin (oxidized) 2[4Fe-4S] + Carbon monoxide => CO2 + 2 H+ + 2 Ferredoxin (reduced) 2[4Fe-4S]  (cytosol)
   Genes: WP_047313760.1 and WP_047313761.1 and WP_054878847.1

Pyrimidine metabolism
1. DCTP deaminase (DCTPD2), EC 3.5.4.13
   CTP + H+ + H2O => Ammonium + UTP  (cytosol)
   Genes: WP_054878859.1

Folate biosynthesis
1. Dihydroneopterin aldolase (DHNPA_1)
   Dihydroneopterin => Glycolaldehyde + 2 Amino 4 hydroxy 6 hydroxymethyl 7 8 dihydropteridine  (cytosol)

UTP/CTP de novo Synthesis
1. DHORD3, EC 1.3.3.1
   (S)-Dihydroorotate + Menaquinone 6 <=> Orotate + Menaquinol 6  (cytosol)
   Genes: WP_054879857.1

Methane metabolism
1. Formate dehydrogenase (FDH), EC 1.2.1.2
   Formate + NAD+ => CO2 + NADH  (cytosol)
   Genes: WP_054880341.1 and WP_054880342.1

Phosphate and sulfur
1. FMN dependent monooxygenase  hexanesulfonate (FDMO3_1)
   O2 + Flavin mononucleotide reduced + Hexanesulfonate => FMN + H+ + H2O + Sulfite + Hexanal  (cytosol)
   Genes: WP_047314299.1
2. FMN dependent monooxygenase  taurine (FDMO4_1)
   O2 + Taurine + Flavin mononucleotide reduced => FMN + H+ + H2O + Sulfite + Aminoacetaldehyde  (cytosol)
   Genes: WP_047314299.1

Respiratory chain
1. FRDO, EC 1.18.1.2
   NADP+ + Reduced ferredoxin <=> H+ + NADPH + Oxidized ferredoxin  (cytosol)
   Genes: WP_047315719.1 and WP_054879687.1
2. HYDA1
   2 H+ [cytosol] + H2 [extracellular space] + Menaquinone 6 [cytosol] => 2 H+ [extracellular space] + Menaquinol 6 [cytosol]

Glycine, serine and threonine metabolism
1. Glycine-cleavage complex (GCCa), EC 1.4.4.2
   Glycine + H+ + Lipoylprotein => CO2 + S Aminomethyldihydrolipoylprotein  (cytosol)
   Genes: WP_054879994.1

One carbon pool by folate
1. Glycine cleavage complex (GCCb), EC 2.1.2.10
   5,6,7,8-Tetrahydrofolate + S Aminomethyldihydrolipoylprotein => 5,10-Methylenetetrahydrofolate + Ammonium + Dihydrolipolprotein  (cytosol)
   Genes: WP_054879820.1

Glucan Metabolism
1. Glucan hydrolysis by beta-1,4- and beta-1,3 glucosidase (GLS)
   3 H2O + Beta-1,3/1,4-glucan (Barley, n=4, Glc beta1->3,4 Glc) => 4 D-Glucose  (cytosol)
   Genes: WP_054880782.1
2. Glucan hydrolysis by beta-1,4- and beta-1,3 glucosidase (GLS2)
   5 H2O + Beta-1,3/1,4-glucan (Barley, n=6, Glc beta1->3,4 Glc) => 6 D-Glucose  (cytosol)
   Genes: WP_054880782.1

Glyoxylate and dicarboxylate metabolism
1. Glycolate oxidase (GLYCTO1), EC 1.1.3.15
   Glycolate + O2 => Glyoxylate + Hydrogen peroxide  (cytosol)
   Genes: WP_054879601.1 or WP_054880928.1
2. Glyoxylate oxidase (GLXO1)
   Glyoxylate + H2O + NAD+ => 2 H+ + NADH + Oxalate  (cytosol)
   Genes: WP_054880747.1 or WP_054880780.1

Glyoxylate Metabolism
1. Glycerate kinase (GLYCK), EC 2.7.1.31
   ATP + (R)-Glycerate => 3-Phospho-D-glycerate + ADP + H+  (cytosol)
   Genes: WP_047314756.1

Calvin cycle/Pentose phosphate pathway
1. Glyoxalase I; Ni-dependent (GLYOX_1), EC 4.4.1.5
   (R)-S-Lactoylglutathione <=> Reduced glutathione + Methylglyoxal  (cytosol)

Butanoate metabolism
1. HCO3 equilibration reaction (HCO3E), EC 4.2.1.1
   CO2 + H2O <=> H+ + Bicarbonate  (cytosol)
   Genes: WP_047314996.1 or WP_047316729.1 or WP_054881094.1 (can also be spontaneous)

Glycine, serine, alanine, and threonine metabolism
1. HSDx, EC 1.1.1.3
   L-Homoserine + NAD+ <=> L-Aspartate 4-semialdehyde + H+ + NADH  (cytosol)
   Genes: WP_054880899.1

Fatty acid elongation
1. B-ketoacyl synthetase (palmitate, n-C16:0) (KAS8), EC 2.3.1.85
   Acetyl-CoA + 20 H+ + 7 Malonyl-CoA + 14 NADPH => 7 CO2 + 8 CoA + 6 H2O + Hexadecanoate (n-C16:0) + 14 NADP+  (cytosol)
   Genes: WP_054879882.1 and WP_054880050.1

Channel-type facilitator
1. Potassium transport out via proton antiport (Kt3r)
   Potassium [cytosol] + H+ [extracellular space] => H+ [cytosol] + Potassium [extracellular space]
   Genes: WP_047313319.1
2. Nitrite transport, extracellular (NARK)
   Nitrite [cytosol] => Nitrite [extracellular space]
   Genes: WP_054878888.1

Laminarine Metabolism
1. Laminaribiase (LMN2)
   H2O + Laminaribiose => 2 D-Glucose  (cytosol)
   Genes: WP_054880782.1

Fructose and mannose metabolism
1. Mannose 1 phosphate guanylyltransferase (MAN1PT), EC 2.7.7.13
   GTP + H+ + D-Mannose 1-phosphate => GDP-D-mannose + Diphosphate  (cytosol)
   Genes: WP_047313502.1

Photosynthesis
1. Mehler reaction (MEHLER), EC 1.6.3.2
   H+ + NADPH + 0.5 O2 => H2O + NADP+  (cytosol)
   Genes: WP_054879237.1

Inositol phosphate metabolism
1. Myo Inositol 1 phosphate synthase (MI1PS), EC 5.5.1.4
   D-Glucose 6-phosphate => 1D-myo-Inositol 1-phosphate  (cytosol)
   Genes: WP_054879022.1

Inositol Metabolism
1. Methylmalonate-semialdehyde dehydrogenase (malonic semialdehyde) (MMSAD3), EC 1.2.1.27
   CoA + Malonate semialdehyde + NAD+ => Acetyl-CoA + CO2 + NADH  (cytosol)
   Genes: WP_054880644.1

Sugar Metabolism
1. MOTS
   Maltoheptaose => Maltooligosyltrehalose  (cytosol)
   Genes: WP_054880083.1
2. MOTH
   H2O + Maltooligosyltrehalose => Maltopentaose + Trehalose  (cytosol)
   Genes: WP_054880084.1

Wood Ljungadhl Pathway
1. 5,10-methylenetetrahydrofolate reductase (Ferredoxin) Electron bifurcating (MTHFR5)
   H+ + 5,10-Methylenetetrahydrofolate + 2 NADH + Ferredoxin (oxidized form 4:2) <=> 5-Methyltetrahydrofolate + 2 NAD+ + Ferredoxin (reduced form 4:2)  (cytosol)

NAD Metabolism
1. Nicotinate-mononucleotide adenylyltransferase (NADS2), EC 6.3.5.1
   ATP + Deamino-NAD+ + L-Glutamine + H2O => AMP + L-Glutamate + H+ + NAD+ + Diphosphate  (cytosol)
   Genes: WP_054879692.1
2. Nicotinamide ribonucleotide phosphohydrolase (NMNHYD), EC 3.1.3.5
   H2O + NMN => Phosphate + N Ribosylnicotinamide C11H15N2O5  (cytosol)

Nicotinate and nicotinamide metabolism
1. NAPRTase (NAPRT), EC 2.4.2.11
   H+ + Nicotinate + 5-Phospho-alpha-D-ribose 1-diphosphate => Nicotinate D-ribonucleotide + Diphosphate  (cytosol)
   Genes: WP_082607630.1

Purine metabolism
1. Nucleoside diphosphate kinase  ATPIDP (NDPK9), EC 2.7.4.6
   ATP + IDP => ADP + ITP  (cytosol)
   Genes: WP_047315029.1

Other
1. Ammomnium proton dissociation (NH3c)
   H+ + Ammonia <=> Ammonium  (cytosol)
   Genes: none (spontaneous)

Biomass and maintenance functions
1. Nucleoside-triphosphatase (ATP) (NTP1), EC 3.6.4.9
   ATP + H2O => ADP + H+ + Phosphate  (cytosol)
   Genes: WP_047313700.1 or WP_047313771.1 or WP_054881062.1
2. ATP maintenance requirement (ATPM), EC 3.6.1.15, 3.6.1.3, 3.6.1.5
   ATP + H2O => ADP + H+ + Phosphate  (cytosol)
   Genes: none (spontaneous)

Nitrite metabolism
1. NTRARz
   Nitrate + Reduced thioredoxin => H2O + Nitrite + Oxidized thioredoxin  (cytosol)
   Genes: WP_047314145.1

Amino acids and related molecules
1. Ornithine carbamoyltransferase (OCBT_1), EC 2.1.3.3
   Carbamoyl phosphate + L Ornithine <=> L-Citrulline + H+ + Phosphate  (cytosol)
2. Ornithine transaminase (ORNTA_1), EC 2.6.1.13
   2-Oxoglutarate + L Ornithine => L-Glutamate + L-Glutamate 5-semialdehyde  (cytosol)
   Genes: WP_054879742.1

Glutathione metabolism
1. 5-Oxoproline amidohydrolase (ATP-hydrolysing) (ir) (OPAH), EC 3.5.2.9
   ATP + 2 H2O + 5-Oxoproline => ADP + L-Glutamate + H+ + Phosphate  (cytosol)
   Genes: WP_054880227.1

Gluconeogenesis
1. Pyruvate dehydrogenase (lipoamide) (PDHa), EC 1.2.4.1
   H+ + Pyruvate + Lipoamide => CO2 + S-Acetyldihydrolipoamide  (cytosol)
   Genes: WP_054881105.1 or (WP_047316653.1 and WP_054879667.1)
2. Pyruvate dehydrogenase (dihydrolipoamide) reversible (PDHbr), EC 2.3.1.12
   CoA + S-Acetyldihydrolipoamide <=> Acetyl-CoA + Dihydrolipoamide  (cytosol)
   Genes: WP_054879668.1

Phenylalanine metabolism
1. L-Phenylalanine carboxy-lyase (PHYCBOXL), EC 4.1.1.53
   H+ + L-Phenylalanine => CO2 + Phenethylamine  (cytosol)
   Genes: WP_047316550.1
2. Phenethylamine oxidase (PEAMNO), EC 1.4.3.6
   H2O + O2 + Phenethylamine => Hydrogen peroxide + Ammonium + Phenylacetaldehyde  (cytosol)

Respiration
1. Polyphosphate kinase (PPK2r)
   ATP + Diphosphate => ADP + Inorganic triphosphate  (cytosol)
   Genes: WP_047313049.1 or WP_054880537.1
2. Polyphosphate kinase (PPKr)
   ATP + Phosphate => ADP + Diphosphate  (cytosol)
   Genes: WP_054880537.1

CoA Biosynthesis
1. 4'-Phosphopantothenate:L-cysteine ligase (PPNCL3), EC 6.3.2.5
   D-4'-Phosphopantothenate + ATP + L-Cysteine => N-((R)-4-Phosphopantothenoyl)-L-cysteine + AMP + H+ + Diphosphate  (cytosol)
   Genes: WP_047316280.1

Nucleotides
1. Sulfate adenylyltransferase (SADT), EC 2.7.7.4
   ATP + H+ + Sulfate => Adenosine 5'-phosphosulfate + Diphosphate  (cytosol)
   Genes: WP_054879615.1 and WP_054879616.1

Cofactor Metabolism
1. SHCHCS
   Isochorismate + Succinic semialdehyde => 2-Succinyl-6-hydroxy-2,4-cyclohexadiene-1-carboxylate + Pyruvate  (cytosol)
   Genes: WP_054880706.1
2. SHCHF2
   Fe2+ + Sirohydrochlorin 2 => 2 H+ + Siroheme  (cytosol)
   Genes: WP_054880315.1

Alanine, aspartate and glutamate metabolism
1. Serine-pyruvate aminotransferase (SPTc), EC 2.6.1.51
   Pyruvate + L-Serine <=> L-Alanine + Hydroxypyruvate  (cytosol)

Cofactor and Prosthetic Group Metabolism
1. Hydrogen peroxide reductase (thioredoxin) (THIORDXi), EC 1.11.1.16
   Hydrogen peroxide + Reduced thioredoxin => 2 H2O + Oxidized thioredoxin  (cytosol)
   Genes: (WP_047314006.1 and WP_047316631.1) or (WP_047315652.1 and WP_047316631.1) or (WP_047316631.1 and WP_054881050.1)

Tryptophan metabolism
1. Tryptophan transaminase (TRPTA), EC 2.6.1.27
   2-Oxoglutarate + L-Tryptophan <=> L-Glutamate + Indolepyruvate  (cytosol)
   Genes: WP_047314898.1

Aromatic Compounds Degradation, Toluene Pathway
1. Toluene monooxygenase  pWW0 (XMO), EC 1.14.13, 1.14.13.
   H+ + NADH + O2 + Toluene => H2O + NAD+ + Benzyl alcohol  (cytosol)
   Genes: WP_047313329.1 and WP_054878851.1